Organism: Nocardioides silvaticus. Proteins placed by automatic annotation (unreviewed entries).

Sub-pathway: L-threonine from L-aspartate
Step 1 of 5: aspartate kinase (EC 2.7.2.4). Genes: DJ010_21610 (A0A316TEC2)
  L-aspartate + ATP = 4-phospho-L-aspartate + ADP [RHEA:23776]
Step 2 of 5: aspartate-semialdehyde dehydrogenase (EC 1.2.1.11). Genes: asd (DJ010_21605, A0A316TBD1)
  L-aspartate 4-semialdehyde + phosphate + NADP(+) = 4-phospho-L-aspartate + NADPH + H(+) [RHEA:24284]
Step 3 of 5: homoserine dehydrogenase (EC 1.1.1.3). Genes: DJ010_00165 (A0A316TMP2)
  L-homoserine + NAD(+) = L-aspartate 4-semialdehyde + NADH + H(+) [RHEA:15757]
  L-homoserine + NADP(+) = L-aspartate 4-semialdehyde + NADPH + H(+) [RHEA:15761]
Step 4 of 5: homoserine kinase (EC 2.7.1.39). Genes: thrB (DJ010_00155, A0A316TKG7)
  L-homoserine + ATP = O-phospho-L-homoserine + ADP + H(+) [RHEA:13985]
Step 5 of 5: threonine synthase (EC 4.2.3.1). Genes: DJ010_00160 (A0A316TK40)
  O-phospho-L-homoserine + H2O = L-threonine + phosphate [RHEA:10840]

Pathway: L-threonine biosynthesis (amino-acid biosynthesis) in Nocardioides silvaticus.
